Glycine, serine and threonine metabolism - Dyella sp. GSA-30
KEGG pathway dyg00260
Organism: Dyella sp. GSA-30 (Prokaryotes > Bacteria > other Gammaproteobacteria > Dyella)
Genes are placed on KEGG's reference pathway by orthology. The organism may not use every step.
Class: Metabolism > Amino acid metabolism

Serine is derived from 3-phospho-D-glycerate, an intermediate of glycolysis, and glycine is derived from serine. Threonine is an essential amino acid, which animals cannot synthesize. In bacteria and plants, threonine is derived from aspartate.

## Threonine biosynthesis, aspartate => homoserine => threonine (module M00018, complete in this genome)
(1) L-Aspartate => 4-Phospho-L-aspartate. ATP + L-Aspartate <=> ADP + 4-Phospho-L-aspartate (R00480, EC 2.7.2.4). Catalysed by bifunctional diaminopimelate decarboxylase / aspartate kinase: lysA_2 (DYGSA30_44930).
(2) 4-Phospho-L-aspartate => L-Aspartate 4-semialdehyde. L-Aspartate 4-semialdehyde + Orthophosphate + NADP+ <=> 4-Phospho-L-aspartate + NADPH + H+ (R02291, EC 1.2.1.11). Catalysed by aspartate-semialdehyde dehydrogenase: asd (DYGSA30_23050).
(3) L-Aspartate 4-semialdehyde <=> L-Homoserine. L-Homoserine + NAD+ <=> L-Aspartate 4-semialdehyde + NADH + H+ (R01773, EC 1.1.1.3). Catalysed by homoserine dehydrogenase: DYGSA30_17130. Alternatively: L-Homoserine + NADP+ <=> L-Aspartate 4-semialdehyde + NADPH + H+ (R01775, EC 1.1.1.3). Catalysed by homoserine dehydrogenase: DYGSA30_17130.
(4) L-Homoserine => O-Phospho-L-homoserine. ATP + L-Homoserine <=> ADP + O-Phospho-L-homoserine (R01771, EC 2.7.1.39). Catalysed by homoserine kinase: thrB (DYGSA30_10380).
(5) O-Phospho-L-homoserine => L-Threonine. O-Phospho-L-homoserine + H2O <=> L-Threonine + Orthophosphate (R01466, EC 4.2.3.1). Catalysed by threonine synthase: thrC_1 (DYGSA30_10370), thrC_2 (DYGSA30_14760).

## Betaine biosynthesis, choline => betaine (module M00555, complete in this genome)
(1) Choline => Betaine aldehyde. Choline + Acceptor <=> Betaine aldehyde + Reduced acceptor (R01025, EC 1.1.99.1). Catalysed by choline dehydrogenase: betA (DYGSA30_44390).
(2) Betaine aldehyde => Betaine. Betaine aldehyde + NAD+ + H2O <=> Betaine + NADH + 2 H+ (R02565, EC 1.2.1.8). Catalysed by betaine-aldehyde dehydrogenase: betB (DYGSA30_44380). Alternatively: Betaine aldehyde + NADP+ + H2O <=> Betaine + NADPH + 2 H+ (R02566, EC 1.2.1.8). Catalysed by betaine-aldehyde dehydrogenase: betB.

## Glycine cleavage system (module M00621, complete in this genome)
(1) Glycine + Lipoylprotein <=> [Protein]-S8-aminomethyldihydrolipoyllysine + CO2 (R03425, EC 1.4.4.2). Catalysed by glycine cleavage system P protein (glycine dehydrogenase): gcvP (DYGSA30_22510).
(2) [Protein]-S8-aminomethyldihydrolipoyllysine + Tetrahydrofolate <=> Dihydrolipoylprotein + 5,10-Methylenetetrahydrofolate + Ammonia (R04125, EC 2.1.2.10). Catalysed by glycine cleavage system T protein (aminomethyltransferase): gcvT (DYGSA30_16820).
(3) Dihydrolipoylprotein => Lipoylprotein. Dihydrolipoylprotein + NAD+ <=> Lipoylprotein + NADH + H+ (R03815, EC 1.8.1.4). Catalysed by dihydrolipoyl dehydrogenase: lpdA (DYGSA30_01740), ldp (DYGSA30_27480).
(4) From the substrate of step 2: Glycine + Tetrahydrofolate => Ammonia + 5,10-Methylenetetrahydrofolate. Glycine + Tetrahydrofolate + NAD+ <=> 5,10-Methylenetetrahydrofolate + Ammonia + CO2 + NADH + H+ (R01221, EC 1.4.1.27). Catalysed by glycine cleavage system P protein (glycine dehydrogenase): gcvP; dihydrolipoyl dehydrogenase: lpdA, ldp; glycine cleavage system T protein (aminomethyltransferase): gcvT; glycine cleavage system H protein: gcvH (DYGSA30_16830).

## Cysteine biosynthesis, homocysteine + serine => cysteine (module M00338, complete in this genome)
(1) L-Serine + L-Homocysteine => L-Cystathionine. L-Serine + L-Homocysteine <=> L-Cystathionine + H2O (R01290, EC 4.2.1.22). Catalysed by cystathionine beta-synthase: cysB_1 (DYGSA30_16400).
(2) L-Cystathionine <=> L-Cysteine. L-Cystathionine + H2O <=> L-Cysteine + Ammonia + 2-Oxobutanoate (R01001, EC 4.4.1.1). Catalysed by cystathionine gamma-lyase: metB_1 (DYGSA30_16500).

## Serine biosynthesis, glycerate-3P => serine (module M00020, partly present)
(1) 3-Phospho-D-glycerate <=> 3-Phosphonooxypyruvate. 3-Phospho-D-glycerate + NAD+ <=> 3-Phosphonooxypyruvate + NADH + H+ (R01513, EC 1.1.1.95). Catalysed by D-3-phosphoglycerate dehydrogenase / 2-oxoglutarate reductase: serA (DYGSA30_19520).
(2) 3-Phosphonooxypyruvate <=> O-Phospho-L-serine. O-Phospho-L-serine + 2-Oxoglutarate <=> 3-Phosphonooxypyruvate + L-Glutamate (R04173, EC 2.6.1.52). Catalysed by phosphoserine aminotransferase: serC (DYGSA30_27900).
(3) O-Phospho-L-serine => L-Serine. Reaction R00582. No gene is listed for this step.

## Further reactions
Glycine <=> L-Serine. 5,10-Methylenetetrahydrofolate + Glycine + H2O <=> Tetrahydrofolate + L-Serine (R00945, EC 2.1.2.1). Catalysed by glycine hydroxymethyltransferase: glyA_1 (DYGSA30_17620), glyA_2 (DYGSA30_30040).
L-Serine => Pyruvate. L-Serine <=> Pyruvate + Ammonia (R00220, EC 4.3.1.17, 4.3.1.19). Catalysed by L-serine dehydratase: sdaA (DYGSA30_17150); threonine dehydratase: ilvA_1 (DYGSA30_09990), ilvA_2 (DYGSA30_10250).
L-Threonine <=> Glycine. L-Threonine <=> Glycine + Acetaldehyde (R00751, EC 4.1.2.48). Catalysed by threonine aldolase: DYGSA30_17290, DYGSA30_22250.
Glycine <=> L-2-Amino-3-oxobutanoic acid. Acetyl-CoA + Glycine <=> CoA + L-2-Amino-3-oxobutanoic acid (R00371, EC 2.3.1.29). Catalysed by glycine C-acetyltransferase: kbl (DYGSA30_22200).
Aminoacetone => Methylglyoxal. Aminoacetone + H2O + Oxygen <=> Methylglyoxal + Ammonia + Hydrogen peroxide (R02529, EC 1.4.3.4). Catalysed by monoamine oxidase: DYGSA30_32980.
Glycine <=> L-Allothreonine. L-Allothreonine <=> Glycine + Acetaldehyde (R06171, EC 4.1.2.48). Catalysed by threonine aldolase: DYGSA30_17290, DYGSA30_22250.
L-Threonine => 2-Oxobutanoate. L-Threonine <=> 2-Oxobutanoate + Ammonia (R00996, EC 4.3.1.19). Catalysed by threonine dehydratase: ilvA_1, ilvA_2.
L-Threonine => L-2-Amino-3-oxobutanoic acid. L-Threonine + NAD+ <=> L-2-Amino-3-oxobutanoic acid + NADH + H+ (R01465, EC 1.1.1.103). Catalysed by threonine 3-dehydrogenase: tdh (DYGSA30_22220).
L-Serine <=> D-Serine (R00589, EC 5.1.1.10). Catalysed by amino-acid racemase: DYGSA30_10130.
L-Serine => L-Cysteine. L-Serine + Hydrogen sulfide <=> L-Cysteine + H2O (R00891, EC 4.2.1.22). Catalysed by cystathionine beta-synthase: cysB_1.
L-Serine => Phosphatidylserine. CDP-diacylglycerol + L-Serine <=> CMP + Phosphatidylserine (R01800, EC 2.7.8.8). Catalysed by CDP-diacylglycerol---serine O-phosphatidyltransferase: pssA_1 (DYGSA30_18010), pssA_2 (DYGSA30_35410).
L-Serine => L-Tryptophan. L-Serine + Indoleglycerol phosphate <=> L-Tryptophan + D-Glyceraldehyde 3-phosphate + H2O (R02722, EC 4.2.1.20). Catalysed by tryptophan synthase alpha chain: trpA (DYGSA30_23130); tryptophan synthase beta chain: trpB (DYGSA30_23120).
D-Glycerate <=> Hydroxypyruvate. D-Glycerate + NAD+ <=> Hydroxypyruvate + NADH + H+ (R01388, EC 1.1.1.81). Catalysed by glyoxylate/hydroxypyruvate/2-ketogluconate reductase: DYGSA30_23040.
D-Glycerate <=> Hydroxypyruvate. D-Glycerate + NADP+ <=> Hydroxypyruvate + NADPH + H+ (R01392, EC 1.1.1.79, 1.1.1.81). Catalysed by glyoxylate/hydroxypyruvate/2-ketogluconate reductase: DYGSA30_23040.
D-Glycerate => 3-Phospho-D-glycerate. ATP + D-Glycerate <=> ADP + 3-Phospho-D-glycerate (R01514, EC 2.7.1.31). Catalysed by D-glycerate 3-kinase: DYGSA30_18190.
2-Phospho-D-glycerate <=> 3-Phospho-D-glycerate (R01518, EC 5.4.2.11). Catalysed by 2,3-bisphosphoglycerate-dependent phosphoglycerate mutase: gpmA (DYGSA30_03310).

## Modules complete in this genome
Cysteine biosynthesis, homocysteine + serine => cysteine (M00338)
Threonine biosynthesis, aspartate => homoserine => threonine (M00018)
Betaine biosynthesis, choline => betaine (M00555)
Glycine cleavage system (M00621)
